Nutrient uptake > nitrogen assimilation > systemic nitrogen signalling > CEP-receptor kinase (CEPR)
Beta vulgaris subsp. vulgaris, MapMan bin assignment (MapMan store resource 534)

Identifier: 25.1.1.2
Parent bin: Nutrient uptake > nitrogen assimilation > systemic nitrogen signalling

Genes assigned to this bin (3):
- bv_012120_jtqr
- bv1_001710_iqfr
- bv_012160_sjdc
